# Secondary metabolism > terpenoids > terpene biosynthesis > isopentenyl phosphate kinase

Organism: Chara braunii
Source: MapMan bin assignment (PLAZA 5.0)

Genes assigned to this bin (1):
- CBR_g29893

Identifier: 9.1.4.1
Parent bin: Secondary metabolism > terpenoids > terpene biosynthesis
